A KEGG organism pathway
Organism: Methylotenera mobilis (Prokaryotes > Bacteria > Betaproteobacteria > Methylotenera)
Derived from the reference map by orthology, which does not show that the pathway is active here.

[Reaction sequence 1]
Step 1: L-Glutamate => L-Glutamyl-tRNA(Glu). tRNA(Glu) + L-Glutamate + ATP <=> L-Glutamyl-tRNA(Glu) + Diphosphate + AMP (R05578, EC 6.1.1.17). Catalysed by glutamyl-tRNA synthetase: Mmol_0889.
Step 2: L-Glutamyl-tRNA(Glu) => (S)-4-Amino-5-oxopentanoate. L-Glutamyl-tRNA(Glu) + NADPH + H+ <=> (S)-4-Amino-5-oxopentanoate + tRNA(Glu) + NADP+ (R04109, EC 1.2.1.70). Catalysed by glutamyl-tRNA reductase: Mmol_2240.
Step 3: (S)-4-Amino-5-oxopentanoate => 5-Aminolevulinate. 5-Aminolevulinate <=> (S)-4-Amino-5-oxopentanoate (R02272, EC 5.4.3.8). Catalysed by glutamate-1-semialdehyde 2,1-aminomutase: Mmol_2310.
Step 4: 5-Aminolevulinate => Porphobilinogen. 2 5-Aminolevulinate <=> Porphobilinogen + 2 H2O (R00036, EC 4.2.1.24). Catalysed by porphobilinogen synthase: Mmol_2176.
Step 5: Porphobilinogen => Hydroxymethylbilane. 4 Porphobilinogen + H2O <=> Hydroxymethylbilane + 4 Ammonia (R00084, EC 2.5.1.61). Catalysed by hydroxymethylbilane synthase: Mmol_0166.
Step 6: Hydroxymethylbilane => Uroporphyrinogen III. Hydroxymethylbilane <=> Uroporphyrinogen III + H2O (R03165, EC 4.2.1.75). Catalysed by uroporphyrinogen-III synthase: Mmol_0165.
Step 7: Uroporphyrinogen III => Coproporphyrinogen III. Uroporphyrinogen III <=> Coproporphyrinogen III + 4 CO2 (R03197, EC 4.1.1.37). Catalysed by uroporphyrinogen decarboxylase: Mmol_2307.
Step 8: Coproporphyrinogen III => Protoporphyrinogen IX. Coproporphyrinogen III + Oxygen <=> Protoporphyrinogen IX + 2 CO2 + 2 H2O (R03220, EC 1.3.3.3). Catalysed by coproporphyrinogen III oxidase: Mmol_0401. Alternatively: Coproporphyrinogen III + 2 S-Adenosyl-L-methionine <=> Protoporphyrinogen IX + 2 CO2 + 2 L-Methionine + 2 5'-Deoxyadenosine (R06895, EC 1.3.98.3). Catalysed by oxygen-independent coproporphyrinogen III oxidase: Mmol_0713.
Step 9: Protoporphyrinogen IX => Protoporphyrin. Protoporphyrinogen IX + 3 Acceptor <=> Protoporphyrin + 3 Reduced acceptor (R12605, EC 1.3.99.-). Catalysed by protoporphyrinogen IX oxidase: Mmol_0494.
Step 10: Protoporphyrin => Heme. Protoporphyrin + Fe2+ <=> Heme + 2 H+ (R00310, EC 4.98.1.1). Catalysed by protoporphyrin/coproporphyrin ferrochelatase: Mmol_1715.

[Reaction sequence 2]
Step 1: Cob(II)yrinate a,c diamide => Adenosyl cobyrinate a,c diamide. 2 ATP + 2 Cob(II)yrinate a,c diamide + [Reduced NADPH---hemoprotein reductase] <=> 2 Triphosphate + 2 Adenosyl cobyrinate a,c diamide + [Oxidized NADPH---hemoprotein reductase] (R12184, EC 2.5.1.17). Catalysed by cob(I)alamin adenosyltransferase: Mmol_1882; cob(I)alamin adenosyltransferase: Mmol_0278.
Step 2: Adenosyl cobyrinate a,c diamide => Adenosyl cobyrinate hexaamide. Adenosyl cobyrinate a,c diamide + 4 L-Glutamine + 4 ATP + 4 H2O <=> Adenosyl cobyrinate hexaamide + 4 L-Glutamate + 4 Orthophosphate + 4 ADP (R05225, EC 6.3.5.10). Catalysed by adenosylcobyric acid synthase: Mmol_0269.
Step 3: Adenosyl cobyrinate hexaamide => Adenosyl cobinamide. ATP + Adenosyl cobyrinate hexaamide + (R)-1-Aminopropan-2-ol <=> ADP + Orthophosphate + Adenosyl cobinamide (R07302, EC 6.3.1.10). Catalysed by cobalamin biosynthesis protein CobC: Mmol_0267; adenosylcobinamide-phosphate synthase: Mmol_0268.
Step 4: Adenosyl cobinamide => Adenosyl cobinamide phosphate. Adenosyl cobinamide + ATP <=> Adenosyl cobinamide phosphate + ADP (R05221, EC 2.7.1.156). Catalysed by adenosylcobinamide kinase / adenosylcobinamide-phosphate guanylyltransferase: Mmol_0271. Alternatively: Adenosyl cobinamide + GTP <=> Adenosyl cobinamide phosphate + GDP (R06558, EC 2.7.1.156). Catalysed by adenosylcobinamide kinase / adenosylcobinamide-phosphate guanylyltransferase: Mmol_0271.
* Alternative to steps 3-4: Adenosyl cobyrinate hexaamide => Adenosyl cobinamide phosphate. Adenosyl cobyrinate hexaamide + D-1-Aminopropan-2-ol O-phosphate + ATP <=> Adenosyl cobinamide phosphate + ADP + Orthophosphate (R06529, EC 6.3.1.10). Catalysed by cobalamin biosynthesis protein CobC: Mmol_0267; adenosylcobinamide-phosphate synthase: Mmol_0268.
Step 5: Adenosyl cobinamide phosphate => Adenosine-GDP-cobinamide. Adenosyl cobinamide phosphate + GTP <=> Adenosine-GDP-cobinamide + Diphosphate (R05222, EC 2.7.7.62). Catalysed by adenosylcobinamide kinase / adenosylcobinamide-phosphate guanylyltransferase: Mmol_0271.
Step 6: New starting compound: Dimethylbenzimidazole => N1-(5-Phospho-alpha-D-ribosyl)-5,6-dimethylbenzimidazole. Nicotinate D-ribonucleotide + Dimethylbenzimidazole <=> Nicotinate + N1-(5-Phospho-alpha-D-ribosyl)-5,6-dimethylbenzimidazole + H+ (R04148, EC 2.4.2.21). Catalysed by nicotinate-nucleotide--dimethylbenzimidazole phosphoribosyltransferase: Mmol_0264.
Step 7: N1-(5-Phospho-alpha-D-ribosyl)-5,6-dimethylbenzimidazole => alpha-Ribazole. N1-(5-Phospho-alpha-D-ribosyl)-5,6-dimethylbenzimidazole + H2O <=> alpha-Ribazole + Orthophosphate (R04594, EC 3.1.3.73). Catalysed by alpha-ribazole phosphatase: Mmol_0266.
Step 8: Adenosine-GDP-cobinamide + alpha-Ribazole => Cobamide coenzyme. Cobamide coenzyme + GMP <=> Adenosine-GDP-cobinamide + alpha-Ribazole (R05223, EC 2.7.8.26). Catalysed by adenosylcobinamide-GDP ribazoletransferase: Mmol_0265.

[Reaction sequence 3]
Step 1: L-Glutamyl-tRNA(Glu) => (S)-4-Amino-5-oxopentanoate. Reaction R04109 (Mmol_2240), as in step 2 of reaction sequence 1.
Step 2: (S)-4-Amino-5-oxopentanoate => 5-Aminolevulinate. Reaction R02272 (Mmol_2310), as in step 3 of reaction sequence 1.
Step 3: 5-Aminolevulinate => Porphobilinogen. Reaction R00036 (Mmol_2176), as in step 4 of reaction sequence 1.
Step 4: Porphobilinogen => Hydroxymethylbilane. Reaction R00084 (Mmol_0166), as in step 5 of reaction sequence 1.
Step 5: Hydroxymethylbilane => Uroporphyrinogen III. Reaction R03165 (Mmol_0165), as in step 6 of reaction sequence 1.
Step 6: Uroporphyrinogen III => Precorrin 2. 2 S-Adenosyl-L-methionine + Uroporphyrinogen III <=> 2 S-Adenosyl-L-homocysteine + Precorrin 2 (R03194, EC 2.1.1.107). Catalysed by uroporphyrin-III C-methyltransferase / precorrin-2 dehydrogenase / sirohydrochlorin ferrochelatase: Mmol_1864; uroporphyrin-III C-methyltransferase: Mmol_0164.
Step 7: Precorrin 2 => Sirohydrochlorin. Precorrin 2 + NAD+ <=> Sirohydrochlorin + NADH + H+ (R03947, EC 1.3.1.76). Catalysed by uroporphyrin-III C-methyltransferase / precorrin-2 dehydrogenase / sirohydrochlorin ferrochelatase: Mmol_1864.
Step 8: Sirohydrochlorin => Siroheme. Siroheme + 2 H+ <=> Fe2+ + Sirohydrochlorin (R02864, EC 4.99.1.4). Catalysed by uroporphyrin-III C-methyltransferase / precorrin-2 dehydrogenase / sirohydrochlorin ferrochelatase: Mmol_1864.

[Further reactions]
* Cobyrinate => Cob(II)yrinate a,c diamide. Cobyrinate + 2 L-Glutamine + 2 ATP + 2 H2O <=> Cob(II)yrinate a,c diamide + 2 L-Glutamate + 2 ADP + 2 Orthophosphate (R05815, EC 6.3.5.11). Catalysed by cobyrinic acid a,c-diamide synthase: Mmol_0277.
* Hydrogenobyrinate => Hydrogenobyrinate a,c diamide. Hydrogenobyrinate + 2 L-Glutamine + 2 ATP + 2 H2O <=> Hydrogenobyrinate a,c diamide + 2 Orthophosphate + 2 L-Glutamate + 2 ADP (R05224, EC 6.3.5.9). Catalysed by cobyrinic acid a,c-diamide synthase: Mmol_0277.
* Hydrogenobyrinate a,c diamide => Cob(II)yrinate a,c diamide. Hydrogenobyrinate a,c diamide + Cobalt ion + ATP + H2O <=> Cob(II)yrinate a,c diamide + Orthophosphate + ADP + H+ (R05227, EC 6.6.1.2). Catalysed by cobaltochelatase CobN: Mmol_0276.
* Coproporphyrin III => Fe-coproporphyrin III. Fe-coproporphyrin III + 2 H+ <=> Coproporphyrin III + Fe2+ (R11329, EC 4.99.1.9). Catalysed by protoporphyrin/coproporphyrin ferrochelatase: Mmol_1715.
* Cob(I)yrinate a,c diamide => Adenosyl cobyrinate a,c diamide. Cob(I)yrinate a,c diamide + ATP <=> Adenosyl cobyrinate a,c diamide + Triphosphate (R05220, EC 2.5.1.17). Catalysed by cob(I)alamin adenosyltransferase: Mmol_1882; cob(I)alamin adenosyltransferase: Mmol_0278.
* Uroporphyrinogen I => Coproporphyrinogen I. Uroporphyrinogen I <=> Coproporphyrinogen I + 4 CO2 (R04972, EC 4.1.1.37). Catalysed by uroporphyrinogen decarboxylase: Mmol_2307.
* Fe2+ => Fe3+. Oxygen + 4 Fe2+ + 4 H+ <=> 4 Fe3+ + 2 H2O (R00078, EC 1.16.3.1). Catalysed by bacterioferritin: Mmol_0443.
* Heme => Heme O. Heme + H2O + trans,trans-Farnesyl diphosphate <=> Heme O + Diphosphate (R07411, EC 2.5.1.141). Catalysed by heme o synthase: Mmol_0546.
* Heme O => Heme A. Heme O + H2O + 2 Acceptor <=> Heme A + 2 Reduced acceptor (R07412, EC 1.17.99.9). Catalysed by heme a synthase: Mmol_0547.
* Heme => Biliverdin-IX-delta + Fe2+. Heme + 3 Reduced acceptor + 3 Oxygen <=> Biliverdin-IX-delta + CO + Fe2+ + 3 Acceptor + 3 H2O (R11816, EC 1.14.99.58). Catalysed by heme oxygenase (biliverdin-IX-beta and delta-forming): Mmol_0741.
* Heme => Biliverdin-IX-beta + Fe2+. Heme + 3 Reduced acceptor + 3 Oxygen <=> Biliverdin-IX-beta + CO + Fe2+ + 3 Acceptor + 3 H2O (R11817, EC 1.14.99.58). Catalysed by heme oxygenase (biliverdin-IX-beta and delta-forming): Mmol_0741.
* Cob(I)alamin => Cobamide coenzyme. ATP + Cob(I)alamin <=> Triphosphate + Cobamide coenzyme (R01492, EC 2.5.1.17). Catalysed by cob(I)alamin adenosyltransferase: Mmol_1882; cob(I)alamin adenosyltransferase: Mmol_0278.
* Cobinamide => Adenosyl cobinamide. ATP + Cobinamide <=> Triphosphate + Adenosyl cobinamide (R07268, EC 2.5.1.17). Catalysed by cob(I)alamin adenosyltransferase: Mmol_1882; cob(I)alamin adenosyltransferase: Mmol_0278.

This pathway is Porphyrin metabolism - Methylotenera mobilis.
KEGG pathway mmb00860
Class: Metabolism > Metabolism of cofactors and vitamins

[Modules complete in this genome]
* Heme biosynthesis, plants and bacteria, glutamate => heme (M00121)
* Cobalamin biosynthesis, cobyrinate a,c-diamide => cobalamin (M00122)
* Siroheme biosynthesis, glutamyl-tRNA => siroheme (M00846)
